# Polyketide sugar unit biosynthesis - Zobellia laminariae
KEGG pathway zla00523
Organism: Zobellia laminariae (Prokaryotes > Bacteria > Bacteroidota > Zobellia)
The steps and any description are KEGG's general ones. This genome's genes are matched to them by orthology.
Only part of this genome's gene assignments is listed here.
Class: Metabolism > Metabolism of terpenoids and polyketides

dTDP-L-Rha biosynthesis, Glc-1P => dTDP-L-Rha (module M00793, complete in this genome):
(1) D-Glucose 1-phosphate => dTDP-glucose. dTTP + D-Glucose 1-phosphate <=> Diphosphate + dTDP-glucose (R02328, EC 2.7.7.24). Catalysed by glucose-1-phosphate thymidylyltransferase: rfbA (Q5W13_08605).
(2) dTDP-glucose => dTDP-4-oxo-6-deoxy-D-glucose. dTDP-glucose <=> dTDP-4-oxo-6-deoxy-D-glucose + H2O (R06513, EC 4.2.1.46). Catalysed by dTDP-glucose 4,6-dehydratase: rfbB (Q5W13_08600).
(3) dTDP-4-oxo-6-deoxy-D-glucose <=> dTDP-4-dehydro-beta-L-rhamnose (R06514, EC 5.1.3.13). Catalysed by dTDP-4-dehydrorhamnose 3,5-epimerase: rfbC (Q5W13_08610).
(4) dTDP-4-dehydro-beta-L-rhamnose => dTDP-L-rhamnose. dTDP-L-rhamnose + NADP+ <=> dTDP-4-dehydro-beta-L-rhamnose + NADPH + H+ (R02777, EC 1.1.1.133). Catalysed by dTDP-4-dehydrorhamnose reductase: rfbD (Q5W13_08615).

Modules complete in this genome:
- dTDP-L-Rha biosynthesis, Glc-1P => dTDP-L-Rha (M00793)
